Oxidoreductases: acting on the aldehyde or oxo group of donors (EC 1.2) in the metabolic network seed_Seed206672_1 of Bifidobacterium longum (strain NCC 2705)

- glycolaldehyde:NAD+ oxidoreductase (rxn00979): NADH + 2 H(+) + glycolate <=> NAD(+) + glycolaldehyde + H2O [cytoplasm]. EC 1.2.1.3, 1.2.1.21, 1.2.1.19, 1.2.1.5
- pyruvate:thiamin diphosphate acetaldehydetransferase (decarboxylating) (rxn00011): H(+) + pyruvate + thiamine diphosphate => CO2 + 2-(1-hydroxyethyl)thiamine diphosphate [cytoplasm]. Genes: peg.269 and peg.270. EC 1.2.4.1, 2.2.1.6, 4.1.1.1
- (S)-2-Amino-6-oxohexanoate hydro-lyase (spontaneous) (rxn01664): (S)-2-amino-6-oxohexanoate => H(+) + L-1-piperideine-6-carboxylate + H2O [cytoplasm]. EC 1.2.1.31, 1.4.1.18
- 4-methyl-2-oxopentanoate:NAD+ oxidoreductase (CoA-mehtylpropanoylating) (rxn01207): 3-methylbutanoyl-CoA + NADH + CO2 <=> CoA + NAD(+) + 4-methyl-2-oxopentanoate [cytoplasm]. EC 1.2.4.4, 1.8.1.4, 2.3.1.168
- acetaldehyde:NAD+ oxidoreductase (CoA-acetylating) (rxn00171): acetyl-CoA + NADH + H(+) <=> CoA + NAD(+) + acetaldehyde [cytoplasm]. Genes: peg.1497. EC 1.2.1.10
- D-glyceraldehyde-3-phosphate:NAD+ oxidoreductase (phosphorylating) (rxn00781): (2R)-3-phospho-glyceroyl phosphate + NADH + H(+) <=> NAD(+) + D-glyceraldehyde 3-phosphate + phosphate [cytoplasm]. Genes: peg.1294. EC 1.2.1.12, 1.2.1.59
- (S)-3-methyl-2-oxopentanoate:NAD+ 2-oxidoreductase (CoA-methylbutanoylating) (rxn02269): CoA + (S)-3-methyl-2-oxopentanoate + NAD(+) <=> NADH + (2S)-2-methylbutanoyl-CoA + CO2 [cytoplasm]. EC 1.2.1.25
- N-acetyl-L-glutamate-5-semialdehyde:NADP+ 5-oxidoreductase (phosphrylating) (rxn02465): NADPH + N-acetyl-L-glutamyl 5-phosphate + H(+) => N-acetyl-L-glutamate 5-semialdehyde + NADP(+) + phosphate [cytoplasm]. Genes: peg.1003. EC 1.2.1.38
- L-Aspartate-4-semialdehyde:NADP+ oxidoreductase (phosphorylating) (rxn01643): 4-phospho-L-aspartate + NADPH + H(+) => NADP(+) + L-aspartate 4-semialdehyde + phosphate [cytoplasm]. Genes: peg.454. EC 1.2.1.11
- D-erythrose 4-phosphate:NAD+ oxidoreductase (rxn01331): NADH + 4-phospho-D-erythronate + 2 H(+) <=> NAD(+) + D-erythrose 4-phosphate + H2O [cytoplasm]. Genes: peg.1294. EC 1.2.1.72
- L-glutamate-5-semialdehyde:NADP+ 5-oxidoreductase (phosphorylating) (rxn02373): L-glutamyl 5-phosphate + NADPH + H(+) => L-glutamate 5-semialdehyde + NADP(+) + phosphate [cytoplasm]. Genes: peg.970. EC 1.2.1.41
